One subsystem of AGORA2 Lachnospiraceae nov ERR2221212, a genome-scale metabolic model of Lachnospiraceae nov ERR2221212, version 2.01: 106 reactions and 27 genes (part 1 of 2).
Reactions are grouped by the subsystem they have in other AGORA2 strains.

1. 3-hydroxyacyl-CoA dehydratase (3-hydroxyisobutyryl-CoA), EC 4.2.1.17
   2-Methylprop-2-enoyl-CoA + H2O => (S)-3-Hydroxyisobutyryl-CoA  (cytoplasm)
   Genes: ERR2221212.contigs.RAST.CDS.6917

2. 3-hydroxyacyl-CoA ((R)-3-hydroxybutanoyl-CoA), EC 4.2.1.55
   (R)-3-hydroxybutanoyl-CoA(4-) <=> crotonoyl-CoA(4-) + H2O  (cytoplasm)
   Genes: ERR2221212.contigs.RAST.CDS.5327

3. 3-hydroxyacyl-CoA dehydratase (3-hydroxybutanoyl-CoA), EC 4.2.1.17
   (S)-3-hydroxybutanoyl-CoA(4-) <=> crotonoyl-CoA(4-) + H2O  (cytoplasm)
   Genes: ERR2221212.contigs.RAST.CDS.6917

4. 2-Methylprop-2-enoyl-CoA (2-Methylbut-2-enoyl-CoA), EC 4.2.1.17
   2-methylcrotonoyl-CoA(4-) + H2O <=> (2S,3S)-3-hydroxy-2-methylbutanoyl-CoA(4-)  (cytoplasm)
   Genes: ERR2221212.contigs.RAST.CDS.6917

5. 3-hydroxyacyl-CoA dehydrogenase (2-Methylacetoacetyl-CoA), EC 1.1.1.35
   (2S,3S)-3-hydroxy-2-methylbutanoyl-CoA(4-) + NAD+ <=> 2-methylacetoacetyl-CoA(4-) + H+ + NADH  (cytoplasm)
   Genes: ERR2221212.contigs.RAST.CDS.5326 and unknown gene

6. Fatty-Acid- Coenzyme A Ligase (Tetradecanoate), EC 6.2.1.3
   ATP + CoA + tetradecanoate (n-C14:0) => AMP + Diphosphate + Tetradecanoyl-CoA (n-C14:0CoA)  (cytoplasm)
   Genes: ERR2221212.contigs.RAST.CDS.5330 or ERR2221212.contigs.RAST.CDS.2072 or ERR2221212.contigs.RAST.CDS.4997 or ERR2221212.contigs.RAST.CDS.6923 or ERR2221212.contigs.RAST.CDS.4175 or ERR2221212.contigs.RAST.CDS.5268 or ERR2221212.contigs.RAST.CDS.3283 or ERR2221212.contigs.RAST.CDS.7023 or ERR2221212.contigs.RAST.CDS.6760

7. C160 Fatty Acid Activation, EC 6.2.1.3
   ATP + CoA + Hexadecanoate (n-C16:0) => AMP + Palmitoyl-CoA (n-C16:0CoA) + Diphosphate  (cytoplasm)
   Genes: ERR2221212.contigs.RAST.CDS.5268 or ERR2221212.contigs.RAST.CDS.4175 or ERR2221212.contigs.RAST.CDS.6923 or ERR2221212.contigs.RAST.CDS.2072 or ERR2221212.contigs.RAST.CDS.4997 or ERR2221212.contigs.RAST.CDS.5330 or ERR2221212.contigs.RAST.CDS.6760 or ERR2221212.contigs.RAST.CDS.7023 or ERR2221212.contigs.RAST.CDS.3283

8. Fatty-Acid- Coenzyme A Ligase (Hexadecenoate)
   ATP + CoA + Hexadecenoate (n-C16:1) <=> AMP + Hexadecenoyl-CoA (n-C16:1CoA) + Diphosphate  (cytoplasm)
   Genes: ERR2221212.contigs.RAST.CDS.3283 or ERR2221212.contigs.RAST.CDS.6760 or ERR2221212.contigs.RAST.CDS.7023 or ERR2221212.contigs.RAST.CDS.2072 or ERR2221212.contigs.RAST.CDS.4997 or ERR2221212.contigs.RAST.CDS.6923 or ERR2221212.contigs.RAST.CDS.5330 or ERR2221212.contigs.RAST.CDS.5268 or ERR2221212.contigs.RAST.CDS.4175

9. C180 Fatty Acid Activation, EC 6.2.1.3
   ATP + CoA + octadecanoate (n-C18:0) => AMP + Diphosphate + Stearoyl-CoA (n-C18:0CoA)  (cytoplasm)
   Genes: ERR2221212.contigs.RAST.CDS.7023 or ERR2221212.contigs.RAST.CDS.6760 or ERR2221212.contigs.RAST.CDS.3283 or ERR2221212.contigs.RAST.CDS.4175 or ERR2221212.contigs.RAST.CDS.5268 or ERR2221212.contigs.RAST.CDS.5330 or ERR2221212.contigs.RAST.CDS.6923 or ERR2221212.contigs.RAST.CDS.4997 or ERR2221212.contigs.RAST.CDS.2072

10. C181 Fatty Acid Activation, EC 6.2.1.3
   ATP + CoA + octadecenoate (n-C18:1) => AMP + Octadecenoyl-CoA (n-C18:1CoA) + Diphosphate  (cytoplasm)
   Genes: ERR2221212.contigs.RAST.CDS.5330 or ERR2221212.contigs.RAST.CDS.4997 or ERR2221212.contigs.RAST.CDS.2072 or ERR2221212.contigs.RAST.CDS.6923 or ERR2221212.contigs.RAST.CDS.4175 or ERR2221212.contigs.RAST.CDS.5268 or ERR2221212.contigs.RAST.CDS.3283 or ERR2221212.contigs.RAST.CDS.7023 or ERR2221212.contigs.RAST.CDS.6760

11. fatty-acid--CoA ligase (ANTEISO15), EC 6.2.1.3
   ATP + CoA + Fatty acid (Anteiso-C15:0) <=> fa4coa,Anteiso-C15:0 CoA Anteisopentadecanoyl-CoA + AMP + Diphosphate  (cytoplasm)
   Genes: ERR2221212.contigs.RAST.CDS.5330 or ERR2221212.contigs.RAST.CDS.4997 or ERR2221212.contigs.RAST.CDS.2072 or ERR2221212.contigs.RAST.CDS.6923 or ERR2221212.contigs.RAST.CDS.4175 or ERR2221212.contigs.RAST.CDS.5268 or ERR2221212.contigs.RAST.CDS.3283 or ERR2221212.contigs.RAST.CDS.7023 or ERR2221212.contigs.RAST.CDS.6760

12. fatty-acid--CoA ligase (ANTEISO17), EC 6.2.1.3
   ATP + CoA + Fatty acid (Anteiso-C17:0) <=> fa12coa,Anteiso-C17:0 CoA Anteisoheptadecanoyl-CoA + AMP + Diphosphate  (cytoplasm)
   Genes: ERR2221212.contigs.RAST.CDS.4175 or ERR2221212.contigs.RAST.CDS.5268 or ERR2221212.contigs.RAST.CDS.5330 or ERR2221212.contigs.RAST.CDS.6923 or ERR2221212.contigs.RAST.CDS.4997 or ERR2221212.contigs.RAST.CDS.2072 or ERR2221212.contigs.RAST.CDS.7023 or ERR2221212.contigs.RAST.CDS.6760 or ERR2221212.contigs.RAST.CDS.3283

13. fatty-acid--CoA ligase (ISO14), EC 6.2.1.3
   ATP + CoA + Fatty acid (Iso-C14:0) <=> AMP + fa1coa,Iso-C14:0 CoA Isotetradecanoyl-CoA + Diphosphate  (cytoplasm)
   Genes: ERR2221212.contigs.RAST.CDS.3283 or ERR2221212.contigs.RAST.CDS.7023 or ERR2221212.contigs.RAST.CDS.6760 or ERR2221212.contigs.RAST.CDS.5330 or ERR2221212.contigs.RAST.CDS.4997 or ERR2221212.contigs.RAST.CDS.2072 or ERR2221212.contigs.RAST.CDS.6923 or ERR2221212.contigs.RAST.CDS.4175 or ERR2221212.contigs.RAST.CDS.5268

14. fatty-acid--CoA ligase (ISO15), EC 6.2.1.3
   ATP + CoA + Fatty acid (Iso-C15:0) <=> AMP + fa3coa,Iso-C15:0 CoA Isopentadecanoyl-CoA + Diphosphate  (cytoplasm)
   Genes: ERR2221212.contigs.RAST.CDS.4175 or ERR2221212.contigs.RAST.CDS.5268 or ERR2221212.contigs.RAST.CDS.5330 or ERR2221212.contigs.RAST.CDS.6923 or ERR2221212.contigs.RAST.CDS.2072 or ERR2221212.contigs.RAST.CDS.4997 or ERR2221212.contigs.RAST.CDS.7023 or ERR2221212.contigs.RAST.CDS.6760 or ERR2221212.contigs.RAST.CDS.3283

15. fatty-acid--CoA ligase (ISO16), EC 6.2.1.3
   ATP + CoA + Fatty acid (iso-C16:0) <=> AMP + fa6coa,Iso-C16:0 CoA Isohexadecanoyl-CoA + Diphosphate  (cytoplasm)
   Genes: ERR2221212.contigs.RAST.CDS.6760 or ERR2221212.contigs.RAST.CDS.7023 or ERR2221212.contigs.RAST.CDS.3283 or ERR2221212.contigs.RAST.CDS.5268 or ERR2221212.contigs.RAST.CDS.4175 or ERR2221212.contigs.RAST.CDS.2072 or ERR2221212.contigs.RAST.CDS.4997 or ERR2221212.contigs.RAST.CDS.6923 or ERR2221212.contigs.RAST.CDS.5330

16. fatty-acid--CoA ligase (ISO17), EC 6.2.1.3
   ATP + CoA + Fatty acid (Iso-C17:0) <=> AMP + fa11coa, Iso-C17:0 CoA Isoheptadecanoyl-CoA + Diphosphate  (cytoplasm)
   Genes: ERR2221212.contigs.RAST.CDS.3283 or ERR2221212.contigs.RAST.CDS.7023 or ERR2221212.contigs.RAST.CDS.6760 or ERR2221212.contigs.RAST.CDS.5330 or ERR2221212.contigs.RAST.CDS.2072 or ERR2221212.contigs.RAST.CDS.4997 or ERR2221212.contigs.RAST.CDS.6923 or ERR2221212.contigs.RAST.CDS.4175 or ERR2221212.contigs.RAST.CDS.5268

17. 3-hydroxyacyl-CoA dehydrogenase (acetoacetyl-CoA), EC 1.1.1.35
   Acetoacetyl-CoA + H+ + NADH <=> (S)-3-hydroxybutanoyl-CoA(4-) + NAD+  (cytoplasm)
   Genes: ERR2221212.contigs.RAST.CDS.5326 and unknown gene

18. 3-hydroxyacyl-CoA dehydrogenase (3-oxohexanoyl-CoA), EC 1.1.1.35
   3-Oxohexanoyl-CoA + H+ + NADH <=> (S)-3-Hydroxyhexanoyl-CoA + NAD+  (cytoplasm)
   Genes: ERR2221212.contigs.RAST.CDS.5326 and unknown gene

19. 3-hydroxyacyl-CoA dehydrogenase (3-oxooctanoyl-CoA), EC 1.1.1.35
   3-Oxooctanoyl-CoA + H+ + NADH <=> (S)-3-Hydroxyoctanoyl-CoA + NAD+  (cytoplasm)
   Genes: ERR2221212.contigs.RAST.CDS.5326 and unknown gene

20. 3-hydroxyacyl-CoA dehydratase (3-hydroxyoctanoyl-CoA), EC 4.2.1.17
   (S)-3-Hydroxyoctanoyl-CoA <=> H2O + trans-Oct-2-enoyl-CoA  (cytoplasm)
   Genes: ERR2221212.contigs.RAST.CDS.6917

21. 3-hydroxyacyl-CoA dehydrogenase (3-oxodecanoyl-CoA), EC 1.1.1.35
   3-Oxodecanoyl-CoA + H+ + NADH <=> (S)-3-Hydroxydecanoyl-CoA + NAD+  (cytoplasm)
   Genes: ERR2221212.contigs.RAST.CDS.5326 and unknown gene

22. 3-hydroxyacyl-CoA dehydratase (3-hydroxydecanoyl-CoA), EC 4.2.1.17
   (S)-3-Hydroxydecanoyl-CoA <=> trans-Dec-2-enoyl-CoA + H2O  (cytoplasm)
   Genes: ERR2221212.contigs.RAST.CDS.6917

23. 3-hydroxyacyl-CoA dehydrogenase (3-oxododecanoyl-CoA), EC 1.1.1.35
   3-Oxododecanoyl-CoA + H+ + NADH <=> (S)-3-Hydroxydodecanoyl-CoA + NAD+  (cytoplasm)
   Genes: ERR2221212.contigs.RAST.CDS.5326 and unknown gene

24. 3-hydroxyacyl-CoA dehydratase (3-hydroxydodecanoyl-CoA), EC 4.2.1.17
   (S)-3-Hydroxydodecanoyl-CoA <=> trans-Dodec-2-enoyl-CoA + H2O  (cytoplasm)
   Genes: ERR2221212.contigs.RAST.CDS.6917

25. 3-hydroxyacyl-CoA dehydrogenase (3-oxotetradecanoyl-CoA), EC 1.1.1.35
   3-Oxotetradecanoyl-CoA + H+ + NADH <=> (S)-3-Hydroxytetradecanoyl-CoA + NAD+  (cytoplasm)
   Genes: unknown gene and ERR2221212.contigs.RAST.CDS.5326

26. 3-hydroxyacyl-CoA dehydratase (3-hydroxytetradecanoyl-CoA), EC 4.2.1.17
   (S)-3-Hydroxytetradecanoyl-CoA <=> H2O + trans-Tetradec-2-enoyl-CoA  (cytoplasm)
   Genes: ERR2221212.contigs.RAST.CDS.6917

27. 3-hydroxyacyl-CoA dehydrogenase (3-oxohexadecanoyl-CoA), EC 1.1.1.35
   3-oxopalmitoyl-CoA(4-) + H+ + NADH <=> (S)-3-Hydroxyhexadecanoyl-CoA + NAD+  (cytoplasm)
   Genes: unknown gene and ERR2221212.contigs.RAST.CDS.5326

28. 3-hydroxyacyl-CoA dehydratase (3-hydroxyhexadecanoyl-CoA), EC 4.2.1.17
   (S)-3-Hydroxyhexadecanoyl-CoA <=> H2O + trans-Hexadec-2-enoyl-CoA  (cytoplasm)
   Genes: ERR2221212.contigs.RAST.CDS.6917

29. 3-hydroxyadipyl-CoA dehydrogenase (NADH), EC 1.1.1.35
   (3S)-3-Hydroxyadipyl-CoA + NAD+ => H+ + NADH + 3-Oxoadipyl-CoA  (cytoplasm)
   Genes: unknown gene and ERR2221212.contigs.RAST.CDS.5326

30. 10-methyl-3-hydroxy-dodecanoyl-ACP hydro-lyase, EC 4.2.1.59
   10-methyl-3-hydroxy-dodecanoyl-ACP => 10-methyl-trans-dodec-2-enoyl-ACP + H2O  (cytoplasm)

31. 10mtddec2eACP[c][e]:nad[c]P+ oxidoreductase (A-specific), EC 1.3.1.10
   10-methyl-trans-dodec-2-enoyl-ACP + H+ + NADPH => 10-methyl-dodecanoyl-ACP + NADP+  (cytoplasm)

32. 10-methyl-dodecanoyl-ACPmalonyl-[acyl-carrier-protein] C-acyltransferase (decarboxylating), EC 2.3.1.41
   10-methyl-dodecanoyl-ACP + H+ + Malonyl-[acyl-carrier protein] => 12-methyl-3-oxo-tetra-decanoyl-ACP + acyl carrier protein + CO2  (cytoplasm)
   Genes: ERR2221212.contigs.RAST.CDS.6364 and (ERR2221212.contigs.RAST.CDS.6369 or ERR2221212.contigs.RAST.CDS.6916)

33. 12-methyl-3-oxo-tetra-decanoyl-ACPNADP+ oxidoreductase, EC 1.1.1.100
   12-methyl-3-oxo-tetra-decanoyl-ACP + H+ + NADPH <=> 12-methyl-3-hydroxy-tetra-decanoyl-ACP + NADP+  (cytoplasm)
   Genes: ERR2221212.contigs.RAST.CDS.2698 or ERR2221212.contigs.RAST.CDS.1637 or ERR2221212.contigs.RAST.CDS.4261 or ERR2221212.contigs.RAST.CDS.6766 or ERR2221212.contigs.RAST.CDS.1638 or ERR2221212.contigs.RAST.CDS.2508 or ERR2221212.contigs.RAST.CDS.1677 or ERR2221212.contigs.RAST.CDS.5258 or ERR2221212.contigs.RAST.CDS.5842 or ERR2221212.contigs.RAST.CDS.2196 or ERR2221212.contigs.RAST.CDS.6368 or ERR2221212.contigs.RAST.CDS.6309

34. 12-methyl-3-hydroxy-tetra-decanoyl-ACP hydro-lyase, EC 4.2.1.59
   12-methyl-3-hydroxy-tetra-decanoyl-ACP => 12-methyl-trans-tetra-dec-2-enoyl-ACP + H2O  (cytoplasm)

35. 12-methyl-trans-tetra-dec-2-enoyl-ACPNAD+ oxidoreductase (A-specific), EC 1.3.1.9
   12-methyl-trans-tetra-dec-2-enoyl-ACP + H+ + NADH => 12-methyl-tetra-decanoyl-ACP + NAD+  (cytoplasm)

36. 12-methyl-tetra-decanoyl-ACPmalonyl-[acyl-carrier-protein] C-acyltransferase (decarboxylating), EC 2.3.1.41
   12-methyl-tetra-decanoyl-ACP + H+ + Malonyl-[acyl-carrier protein] => 14-methyl-3-oxo-hexa-decanoyl-ACP + acyl carrier protein + CO2  (cytoplasm)
   Genes: ERR2221212.contigs.RAST.CDS.6364 and (ERR2221212.contigs.RAST.CDS.6369 or ERR2221212.contigs.RAST.CDS.6916)

37. 14-methyl-3-oxo-hexa-decanoyl-ACPNADP+ oxidoreductase, EC 1.1.1.100
   14-methyl-3-oxo-hexa-decanoyl-ACP + H+ + NADPH <=> 14-methyl-3-hydroxy-hexa-decanoyl-ACP + NADP+  (cytoplasm)
   Genes: ERR2221212.contigs.RAST.CDS.2196 or ERR2221212.contigs.RAST.CDS.6368 or ERR2221212.contigs.RAST.CDS.6309 or ERR2221212.contigs.RAST.CDS.1677 or ERR2221212.contigs.RAST.CDS.2508 or ERR2221212.contigs.RAST.CDS.5842 or ERR2221212.contigs.RAST.CDS.5258 or ERR2221212.contigs.RAST.CDS.1637 or ERR2221212.contigs.RAST.CDS.1638 or ERR2221212.contigs.RAST.CDS.4261 or ERR2221212.contigs.RAST.CDS.6766 or ERR2221212.contigs.RAST.CDS.2698

38. 14-methyl-3-hydroxy-hexa-decanoyl-ACP hydro-lyase, EC 4.2.1.59
   14-methyl-3-hydroxy-hexa-decanoyl-ACP => 14-methyl-trans-hexa-dec-2-enoyl-ACP + H2O  (cytoplasm)

39. 14mtpalm2eACP[c][e]:nad[c]P+ oxidoreductase (A-specific), EC 1.3.1.10
   14-methyl-trans-hexa-dec-2-enoyl-ACP + H+ + NADPH => 14-methyl-hexa-decanoyl-ACP + NADP+  (cytoplasm)

40. Fatty-acyl-ACP synthase (n-C14:0ACP), reversed
   acyl carrier protein + CO2 + H2O + Myristoyl-ACP (n-C14:0ACP) + 2 NADP+ => Dodecanoyl-ACP (n-C12:0ACP) + 3 H+ + Malonyl-[acyl-carrier protein] + 2 NADPH  (cytoplasm)

41. 3-oxoacyl-[acyl-carrier-protein] synthase (n-C14:0), EC 2.3.1.41
   Dodecanoyl-ACP (n-C12:0ACP) + H+ + Malonyl-[acyl-carrier protein] => 3-Oxotetradecanoyl-[acyl-carrier protein] + acyl carrier protein + CO2  (cytoplasm)
   Genes: (ERR2221212.contigs.RAST.CDS.6916 or ERR2221212.contigs.RAST.CDS.6369) and ERR2221212.contigs.RAST.CDS.6364

42. 3-oxoacyl-[acyl-carrier-protein] reductase (n-C14:0), EC 1.1.1.100
   3-Oxotetradecanoyl-[acyl-carrier protein] + H+ + NADPH <=> (R)-3-Hydroxytetradecanoyl-[acyl-carrier protein] + NADP+  (cytoplasm)
   Genes: ERR2221212.contigs.RAST.CDS.2698 or ERR2221212.contigs.RAST.CDS.4261 or ERR2221212.contigs.RAST.CDS.6766 or ERR2221212.contigs.RAST.CDS.1638 or ERR2221212.contigs.RAST.CDS.1637 or ERR2221212.contigs.RAST.CDS.5258 or ERR2221212.contigs.RAST.CDS.5842 or ERR2221212.contigs.RAST.CDS.2508 or ERR2221212.contigs.RAST.CDS.1677 or ERR2221212.contigs.RAST.CDS.2196 or ERR2221212.contigs.RAST.CDS.6368 or ERR2221212.contigs.RAST.CDS.6309

43. 3-oxoacyl-[acyl-carrier-protein] synthase (n-C10:0), EC 2.3.1.41
   H+ + Malonyl-[acyl-carrier protein] + Octanoyl-ACP (n-C8:0ACP) => 3-Oxodecanoyl-[acyl-carrier protein] + acyl carrier protein + CO2  (cytoplasm)
   Genes: ERR2221212.contigs.RAST.CDS.6364 and (ERR2221212.contigs.RAST.CDS.6369 or ERR2221212.contigs.RAST.CDS.6916)

44. 3-oxoacyl-[acyl-carrier-protein] reductase (n-C10:0), EC 1.1.1.100
   3-Oxodecanoyl-[acyl-carrier protein] + H+ + NADPH <=> (R)-3-Hydroxydecanoyl-[acyl-carrier protein] + NADP+  (cytoplasm)
   Genes: ERR2221212.contigs.RAST.CDS.5258 or ERR2221212.contigs.RAST.CDS.5842 or ERR2221212.contigs.RAST.CDS.2508 or ERR2221212.contigs.RAST.CDS.1677 or ERR2221212.contigs.RAST.CDS.6309 or ERR2221212.contigs.RAST.CDS.6368 or ERR2221212.contigs.RAST.CDS.2196 or ERR2221212.contigs.RAST.CDS.2698 or ERR2221212.contigs.RAST.CDS.4261 or ERR2221212.contigs.RAST.CDS.6766 or ERR2221212.contigs.RAST.CDS.1638 or ERR2221212.contigs.RAST.CDS.1637

45. 10-methyl-undecanoyl-ACPmalonyl-[acyl-carrier-protein] C-acyltransferase (decarboxylating), EC 2.3.1.41
   10-methyl-undecanoyl-ACP + H+ + Malonyl-[acyl-carrier protein] => 12-methyl-3-oxo-tridecanoyl-ACP + acyl carrier protein + CO2  (cytoplasm)
   Genes: ERR2221212.contigs.RAST.CDS.6364 and (ERR2221212.contigs.RAST.CDS.6916 or ERR2221212.contigs.RAST.CDS.6369)

46. 12-methyl-3-oxo-tridecanoyl-ACPNADP+ oxidoreductase, EC 1.1.1.100
   12-methyl-3-oxo-tridecanoyl-ACP + H+ + NADPH <=> 12-methyl-3-hydroxy-tridecanoyl-ACP + NADP+  (cytoplasm)
   Genes: ERR2221212.contigs.RAST.CDS.2196 or ERR2221212.contigs.RAST.CDS.6368 or ERR2221212.contigs.RAST.CDS.6309 or ERR2221212.contigs.RAST.CDS.5842 or ERR2221212.contigs.RAST.CDS.5258 or ERR2221212.contigs.RAST.CDS.1677 or ERR2221212.contigs.RAST.CDS.2508 or ERR2221212.contigs.RAST.CDS.1638 or ERR2221212.contigs.RAST.CDS.4261 or ERR2221212.contigs.RAST.CDS.6766 or ERR2221212.contigs.RAST.CDS.1637 or ERR2221212.contigs.RAST.CDS.2698

47. 11-methyl-dodecanoyl-ACPmalonyl-[acyl-carrier-protein] C-acyltransferase (decarboxylating), EC 2.3.1.41
   11-methyl-dodecanoyl-ACP + H+ + Malonyl-[acyl-carrier protein] => 13-methyl-3-oxo-tetra-decanoyl-ACP + acyl carrier protein + CO2  (cytoplasm)
   Genes: ERR2221212.contigs.RAST.CDS.6364 and (ERR2221212.contigs.RAST.CDS.6369 or ERR2221212.contigs.RAST.CDS.6916)

48. 13-methyl-3-oxo-tetra-decanoyl-ACPNADP+ oxidoreductase, EC 1.1.1.100
   13-methyl-3-oxo-tetra-decanoyl-ACP + H+ + NADPH <=> 13-methyl-3-hydroxy-tetra-decanoyl-ACP + NADP+  (cytoplasm)
   Genes: ERR2221212.contigs.RAST.CDS.2698 or ERR2221212.contigs.RAST.CDS.6766 or ERR2221212.contigs.RAST.CDS.4261 or ERR2221212.contigs.RAST.CDS.1638 or ERR2221212.contigs.RAST.CDS.1637 or ERR2221212.contigs.RAST.CDS.5258 or ERR2221212.contigs.RAST.CDS.5842 or ERR2221212.contigs.RAST.CDS.2508 or ERR2221212.contigs.RAST.CDS.1677 or ERR2221212.contigs.RAST.CDS.6309 or ERR2221212.contigs.RAST.CDS.6368 or ERR2221212.contigs.RAST.CDS.2196

49. 13-methyl-3-hydroxy-tetra-decanoyl-ACP hydro-lyase, EC 4.2.1.59
   13-methyl-3-hydroxy-tetra-decanoyl-ACP => 13-methyl-trans-tetra-dec-2-enoyl-ACP + H2O  (cytoplasm)

50. 13-methyl-trans-tetra-dec-2-enoyl-ACPNAD+ oxidoreductase (A-specific), EC 1.3.1.9
   13-methyl-trans-tetra-dec-2-enoyl-ACP + H+ + NADH => 13-methyl-tetra-decanoyl-ACP + NAD+  (cytoplasm)

51. 13-methyl-tetra-decanoyl-ACPmalonyl-[acyl-carrier-protein] C-acyltransferase (decarboxylating), EC 2.3.1.41
   13-methyl-tetra-decanoyl-ACP + H+ + Malonyl-[acyl-carrier protein] => 15-methyl-3-oxo-hexa-decanoyl-ACP + acyl carrier protein + CO2  (cytoplasm)
   Genes: (ERR2221212.contigs.RAST.CDS.6369 or ERR2221212.contigs.RAST.CDS.6916) and ERR2221212.contigs.RAST.CDS.6364

52. 15-methyl-3-oxo-hexa-decanoyl-ACPNADP+ oxidoreductase, EC 1.1.1.100
   15-methyl-3-oxo-hexa-decanoyl-ACP + H+ + NADPH <=> 15-methyl-3-hydroxy-hexa-decanoyl-ACP + NADP+  (cytoplasm)
   Genes: ERR2221212.contigs.RAST.CDS.5258 or ERR2221212.contigs.RAST.CDS.5842 or ERR2221212.contigs.RAST.CDS.2508 or ERR2221212.contigs.RAST.CDS.1677 or ERR2221212.contigs.RAST.CDS.6368 or ERR2221212.contigs.RAST.CDS.6309 or ERR2221212.contigs.RAST.CDS.2196 or ERR2221212.contigs.RAST.CDS.2698 or ERR2221212.contigs.RAST.CDS.4261 or ERR2221212.contigs.RAST.CDS.6766 or ERR2221212.contigs.RAST.CDS.1638 or ERR2221212.contigs.RAST.CDS.1637

53. 15-methyl-3-hydroxy-hexa-decanoyl-ACP hydro-lyase, EC 4.2.1.59
   15-methyl-3-hydroxy-hexa-decanoyl-ACP => 15-methyl-trans-hexa-dec-2-enoyl-ACP + H2O  (cytoplasm)

54. 15mtpalm2eACP[c][e]:nad[c]P+ oxidoreductase (A-specific), EC 1.3.1.10
   15-methyl-trans-hexa-dec-2-enoyl-ACP + H+ + NADPH => 15-methyl-hexa-decanoyl-ACP + NADP+  (cytoplasm)

55. 3-oxoacyl-[acyl-carrier-protein] synthase (n-C12:0), EC 2.3.1.41
   Decanoyl-ACP (n-C10:0ACP) + H+ + Malonyl-[acyl-carrier protein] => 3-Oxododecanoyl-[acyl-carrier protein] + acyl carrier protein + CO2  (cytoplasm)
   Genes: ERR2221212.contigs.RAST.CDS.6364 and (ERR2221212.contigs.RAST.CDS.6916 or ERR2221212.contigs.RAST.CDS.6369)

56. 3-oxoacyl-[acyl-carrier-protein] reductase (n-C12:0), EC 1.1.1.100
   3-Oxododecanoyl-[acyl-carrier protein] + H+ + NADPH <=> (R)-3-Hydroxydodecanoyl-[acyl-carrier protein] + NADP+  (cytoplasm)
   Genes: ERR2221212.contigs.RAST.CDS.5842 or ERR2221212.contigs.RAST.CDS.5258 or ERR2221212.contigs.RAST.CDS.2508 or ERR2221212.contigs.RAST.CDS.1677 or ERR2221212.contigs.RAST.CDS.6368 or ERR2221212.contigs.RAST.CDS.2196 or ERR2221212.contigs.RAST.CDS.6309 or ERR2221212.contigs.RAST.CDS.2698 or ERR2221212.contigs.RAST.CDS.1638 or ERR2221212.contigs.RAST.CDS.6766 or ERR2221212.contigs.RAST.CDS.4261 or ERR2221212.contigs.RAST.CDS.1637

57. 12-methyl-tridecanoyl-ACPmalonyl-[acyl-carrier-protein] C-acyltransferase (decarboxylating), EC 2.3.1.41
   12-methyl-tridecanoyl-ACP + H+ + Malonyl-[acyl-carrier protein] => 14-methyl-3-oxo-pentadecanoyl-ACP + acyl carrier protein + CO2  (cytoplasm)
   Genes: (ERR2221212.contigs.RAST.CDS.6916 or ERR2221212.contigs.RAST.CDS.6369) and ERR2221212.contigs.RAST.CDS.6364

Subsystem: Fatty acid synthesis